Organism: Trypanosoma rangeli. Proteins placed by automatic annotation (unreviewed entries).

Sub-pathway: UDP-alpha-D-glucuronate from UDP-alpha-D-glucose
Step 1 of 1: UDP-glucose 6-dehydrogenase (EC 1.1.1.22). Genes: TraAM80_05821 (A0A3R7MJ10)
  UDP-alpha-D-glucose + 2 NAD(+) + H2O = UDP-alpha-D-glucuronate + 2 NADH + 3 H(+) [RHEA:23596]

Pathway: UDP-alpha-D-glucuronate biosynthesis (nucleotide-sugar biosynthesis) in Trypanosoma rangeli.
